Butanoate metabolism - Brenneria goodwinii
KEGG pathway bgj00650
Organism: Brenneria goodwinii (Prokaryotes > Bacteria > Enterobacteria > Brenneria)
Projected from a reference pathway through KEGG orthologs, so not all of it need apply to this organism.
Class: Metabolism > Carbohydrate metabolism

## GABA (gamma-Aminobutyrate) shunt (module M00027, partly present)
1) L-Glutamate => 4-Aminobutanoate. Reaction R00261. No gene is listed for this step.
2) 4-Aminobutanoate <=> Succinate semialdehyde. 4-Aminobutanoate + 2-Oxoglutarate <=> Succinate semialdehyde + L-Glutamate (R01648, EC 2.6.1.19). Catalysed by 4-aminobutyrate aminotransferase: AWC36_07135.
3) Succinate semialdehyde => Succinate. Succinate semialdehyde + NAD+ + H2O <=> Succinate + NADH + H+ (R00713, EC 1.2.1.16). Catalysed by succinate-semialdehyde dehydrogenase / glutarate-semialdehyde dehydrogenase: gabD (AWC36_07140), AWC36_08445. Alternatively: Succinate semialdehyde + NADP+ + H2O <=> Succinate + NADPH + H+ (R00714, EC 1.2.1.16, 1.2.1.79). Catalysed by succinate-semialdehyde dehydrogenase / glutarate-semialdehyde dehydrogenase: gabD, AWC36_08445.

## Further reactions
  Acetyl-CoA <=> Acetoacetyl-CoA. 2 Acetyl-CoA <=> CoA + Acetoacetyl-CoA (R00238, EC 2.3.1.9). Catalysed by acetyl-CoA C-acetyltransferase: AWC36_04205, AWC36_10205, AWC36_12585.
  Acetoacetyl-CoA <=> Acetoacetate. Acetoacetyl-CoA + Acetate <=> Acetoacetate + Acetyl-CoA (R01359, EC 2.8.3.8). Catalysed by acetate CoA/acetoacetate CoA-transferase alpha subunit: AWC36_10225, AWC36_12600; acetate CoA/acetoacetate CoA-transferase beta subunit: AWC36_12595, AWC36_10220; acetate CoA-transferase: AWC36_00945.
  Succinate <=> Fumarate. Quinone + Succinate <=> Hydroquinone + Fumarate (R02164, EC 1.3.5.1). Catalysed by succinate dehydrogenase flavoprotein subunit: sdhA (AWC36_11920); succinate dehydrogenase iron-sulfur subunit: sdhB (AWC36_11915); succinate dehydrogenase cytochrome b subunit: AWC36_11930; succinate dehydrogenase membrane anchor subunit: sdhD (AWC36_11925); succinate dehydrogenase flavoprotein subunit: AWC36_21315, AWC36_22640; succinate dehydrogenase iron-sulfur subunit: AWC36_21310, AWC36_22655; succinate dehydrogenase subunit C: AWC36_21305, AWC36_22650; succinate dehydrogenase subunit D: AWC36_21300, AWC36_22645.
  (R)-Malate <=> Pyruvate. (R)-Malate + NAD+ <=> Pyruvate + CO2 + NADH + H+ (R00215, EC 1.1.1.83). Catalysed by tartrate dehydrogenase/decarboxylase / D-malate dehydrogenase: AWC36_19920.
  Pyruvate => Acetyl-CoA. Acetyl-CoA + Formate <=> CoA + Pyruvate (R00212, EC 2.3.1.54). Catalysed by formate C-acetyltransferase: AWC36_09250.
  Pyruvate => (S)-2-Acetolactate. (S)-2-Acetolactate + CO2 <=> 2 Pyruvate (R00226, EC 2.2.1.6). Catalysed by acetolactate synthase I/II/III large subunit: AWC36_15145, AWC36_21645, AWC36_22625, AWC36_22740, AWC36_19875; acetolactate synthase I/III small subunit: AWC36_22620, ilvH (AWC36_22745); acetolactate synthase II small subunit: ilvM (AWC36_19880).
  (S)-2-Acetolactate => (R)-Acetoin. (S)-2-Acetolactate <=> (R)-Acetoin + CO2 (R02948, EC 4.1.1.5). Catalysed by acetolactate decarboxylase: AWC36_15150.
  (R)-Acetoin <=> (R,R)-Butane-2,3-diol. (R,R)-Butane-2,3-diol + NAD+ <=> (R)-Acetoin + NADH + H+ (R02946, EC 1.1.1.4). Catalysed by meso-butanediol dehydrogenase / (S,S)-butanediol dehydrogenase / diacetyl reductase: AWC36_07450, AWC36_16710.
  Diacetyl => (R)-Acetoin. (R)-Acetoin + NAD+ <=> Diacetyl + NADH + H+ (R02855, EC 1.1.1.303). Catalysed by meso-butanediol dehydrogenase / (S,S)-butanediol dehydrogenase / diacetyl reductase: AWC36_07450, AWC36_16710.
  Diacetyl => (S)-Acetoin. Diacetyl + NADH + H+ <=> (S)-Acetoin + NAD+ (R09078, EC 1.1.1.304). Catalysed by meso-butanediol dehydrogenase / (S,S)-butanediol dehydrogenase / diacetyl reductase: AWC36_07450, AWC36_16710.
  (S)-Acetoin <=> (S,S)-Butane-2,3-diol. (S,S)-Butane-2,3-diol + NAD+ <=> (S)-Acetoin + NADH + H+ (R03707, EC 1.1.1.76). Catalysed by meso-butanediol dehydrogenase / (S,S)-butanediol dehydrogenase / diacetyl reductase: AWC36_07450, AWC36_16710.
  Pyruvate => Acetyl-CoA. 2 Reduced ferredoxin + Acetyl-CoA + CO2 + 2 H+ <=> 2 Oxidized ferredoxin + Pyruvate + CoA (R01196, EC 1.2.7.1). Catalysed by pyruvate ferredoxin oxidoreductase alpha subunit: porA (AWC36_11230); pyruvate ferredoxin oxidoreductase beta subunit: AWC36_11225; pyruvate ferredoxin oxidoreductase delta subunit: AWC36_11235; pyruvate ferredoxin oxidoreductase gamma subunit: AWC36_11240; pyruvate-ferredoxin/flavodoxin oxidoreductase: AWC36_14555.
  Butanal => Butanoyl-CoA. Butanal + CoA + NAD+ <=> Butanoyl-CoA + NADH + H+ (R01172, EC 1.2.1.10). Catalysed by acetaldehyde dehydrogenase / alcohol dehydrogenase: AWC36_07965, AWC36_22665.
  Butanoyl-CoA <=> Butanoic acid. Butanoyl-CoA + Acetate <=> Butanoic acid + Acetyl-CoA (R01179, EC 2.8.3.8). Catalysed by acetate CoA/acetoacetate CoA-transferase alpha subunit: AWC36_10225, AWC36_12600; acetate CoA/acetoacetate CoA-transferase beta subunit: AWC36_12595, AWC36_10220; acetate CoA-transferase: AWC36_00945.
  (S)-3-Hydroxybutanoyl-CoA <=> Acetoacetyl-CoA. (S)-3-Hydroxybutanoyl-CoA + NADP+ <=> Acetoacetyl-CoA + NADPH + H+ (R01976, EC 1.1.1.157). Catalysed by 3-hydroxybutyryl-CoA dehydrogenase: AWC36_04210.
  Vinylacetyl-CoA <=> Crotonoyl-CoA (R03031, EC 5.3.3.3). Catalysed by 4-hydroxybutyryl-CoA dehydratase / vinylacetyl-CoA-Delta-isomerase: AWC36_04165.
  4-Hydroxybutanoic acid <=> 4-Hydroxybutyryl-CoA. 4-Hydroxybutanoic acid + Acetyl-CoA <=> 4-Hydroxybutyryl-CoA + Acetate (R05336, EC 2.8.3.-). Catalysed by 4-hydroxybutyrate CoA-transferase: AWC36_04170.
  4-Hydroxybutyryl-CoA <=> Crotonoyl-CoA. 4-Hydroxybutyryl-CoA <=> Crotonoyl-CoA + H2O (R10782, EC 4.2.1.120). Catalysed by 4-hydroxybutyryl-CoA dehydratase / vinylacetyl-CoA-Delta-isomerase: AWC36_04165.
  Succinyl-CoA => Succinate semialdehyde. Succinyl-CoA + NADPH + H+ <=> Succinate semialdehyde + NADP+ + CoA (R09280, EC 1.2.1.76). Catalysed by succinate-semialdehyde dehydrogenase: AWC36_10870.
  meso-2,3-Butanediol <=> (R)-Acetoin. meso-2,3-Butanediol + NAD+ <=> (R)-Acetoin + NADH + H+ (R10505, EC 1.1.1.-). Catalysed by meso-butanediol dehydrogenase / (S,S)-butanediol dehydrogenase / diacetyl reductase: AWC36_07450, AWC36_16710.

## Compounds on the reference map, across all species
Pyruvate; Acetyl-CoA; L-Glutamate; 2-Oxoglutarate; Succinate; Succinyl-CoA; Fumarate; Methanol; Butanoyl-CoA; Acetoacetate; Acetone; Succinate semialdehyde; Butanoic acid; Acetoacetyl-CoA; 4-Aminobutanoate; (S)-3-Hydroxy-3-methylglutaryl-CoA; (R)-Malate; Diacetyl; (R)-Acetoin; Crotonoyl-CoA; 4-Hydroxybutanoic acid; (R)-3-Hydroxybutanoate; (S)-3-Hydroxybutanoyl-CoA; Maleic acid; Butanal; (S)-Acetoin; Propan-2-ol; Vinylacetyl-CoA; Glutaconyl-1-CoA; Butanoylphosphate; 2-Hydroxyglutarate; (R,R)-Butane-2,3-diol; (S,S)-Butane-2,3-diol; 2-Hydroxyglutaryl-CoA; (R)-3-Hydroxybutanoyl-CoA; (R)-3-((R)-3-Hydroxybutanoyloxy)butanoate; (S)-2-Acetolactate; 1-Butanol; Poly-beta-hydroxybutyrate; 3-Butynoate; 3-Butyn-1-al; 3-Butyn-1-ol; 4-Hydroxybutyryl-CoA; Methyl acetate; meso-2,3-Butanediol; Propane; Butane

## Related pathways
  Glycolysis / Gluconeogenesis; Citrate cycle (TCA cycle); Alanine, aspartate and glutamate metabolism; Arginine and proline metabolism; Pyruvate metabolism; Vitamin B6 metabolism
